Organism: Nonomuraea deserti. Proteins placed by automatic annotation (unreviewed entries).

Sub-pathway: L-tryptophan from chorismate
Step 1 of 5: anthranilate synthase (EC 4.1.3.27). Genes: E1292_41580 (A0A4R4UKL8)
  chorismate + L-glutamine = anthranilate + pyruvate + L-glutamate + H(+) [RHEA:21732]
Step 2 of 5: anthranilate phosphoribosyltransferase (EC 2.4.2.18). Genes: trpD (E1292_42450, A0A4R4UMN9), trpD (E1292_43620, A0A4R4UMU9)
  N-(5-phospho-beta-D-ribosyl)anthranilate + diphosphate = 5-phospho-alpha-D-ribose 1-diphosphate + anthranilate [RHEA:11768]
Step 3 of 5: phosphoribosylanthranilate isomerase (EC 5.3.1.24). Genes: trpF (E1292_39730, A0A4R4V0C6)
  N-(5-phospho-beta-D-ribosyl)anthranilate = 1-(2-carboxyphenylamino)-1-deoxy-D-ribulose 5-phosphate [RHEA:21540]
Step 4 of 5: indole-3-glycerol-phosphate synthase (EC 4.1.1.48). Genes: trpC (E1292_34370, A0A4V6PCG7)
  1-(2-carboxyphenylamino)-1-deoxy-D-ribulose 5-phosphate + H(+) = (1S,2R)-1-C-(indol-3-yl)glycerol 3-phosphate + CO2 + H2O [RHEA:23476]
Step 5 of 5: tryptophan synthase (EC 4.2.1.20). Genes: trpA (E1292_34360, A0A4R4V9Z2), trpB (E1292_21455, A0A4R4VLP1), trpA (E1292_21460, A0A4R4VM49), trpB (E1292_34365, A0A4V2Y976)
  (1S,2R)-1-C-(indol-3-yl)glycerol 3-phosphate + L-serine = D-glyceraldehyde 3-phosphate + L-tryptophan + H2O [RHEA:10532]

Pathway: L-tryptophan biosynthesis (amino-acid biosynthesis) in Nonomuraea deserti.
